Fatty acid biosynthesis in Sulfurirhabdus autotrophica

Class: Lipid metabolism. Proteins placed by automatic annotation (unreviewed entries).

Member: enoyl-[acyl-carrier-protein] reductase (NADH) (EC 1.3.1.9). Genes: EDC63_10524 (A0A4V2W2A6)
  a 2,3-saturated acyl-[ACP] + NAD(+) = a (2E)-enoyl-[ACP] + NADH + H(+) [RHEA:10240]
Member: beta-ketoacyl-[acyl-carrier-protein] synthase III (EC 2.3.1.180). Genes: fabH (EDC63_10130, A0A4R3YC96)
  malonyl-[ACP] + acetyl-CoA + H(+) = 3-oxobutanoyl-[ACP] + CO2 + CoA [RHEA:12080]
Member: 3-oxoacyl-[acyl-carrier-protein] reductase (EC 1.1.1.100). Genes: EDC63_10132 (A0A4R3YD91)
  a (3R)-hydroxyacyl-[ACP] + NADP(+) = a 3-oxoacyl-[ACP] + NADPH + H(+) [RHEA:17397]
Member: beta-ketoacyl-[acyl-carrier-protein] synthase I (EC 2.3.1.41); beta-ketoacyl-[acyl-carrier-protein] synthase II (EC 2.3.1.179). Genes: EDC63_10134 (A0A4V2W304)
  a fatty acyl-[ACP] + malonyl-[ACP] + H(+) = a 3-oxoacyl-[ACP] + holo-[ACP] + CO2 [RHEA:22836]
  (9Z)-hexadecenoyl-[ACP] + malonyl-[ACP] + H(+) = 3-oxo-(11Z)-octadecenoyl-[ACP] + holo-[ACP] + CO2 [RHEA:55040]
Other members. Genes: EDC63_10763 (A0A4R3Y2J2), acpP (EDC63_10133, A0A4R3YFU6)
